Target: Secisbp2l
Organism: Rattus norvegicus (translated from human by orthology)
Evidence: text mining, prediction, high-throughput screens or automatic expansion of pathway diagrams; not curated as such by hand
Identifier: D4A7V0

Text-mined or predicted regulation:
Transcription factors without a cited paper, each regulates transcription of Secisbp2l: A0A8I5ZMQ8, Ets1, Foxa1, Foxp1, Gata2, Gata3, Hnf4a, Prdm14, Tfap2c [PAZAR, DoRothEA confidence D]; Mitf [ARACNe-GTEx, PAZAR, DoRothEA confidence D]